Organism: Cryobacterium tagatosivorans. Proteins placed by automatic annotation (unreviewed entries).

Sub-pathway: XMP from IMP
Step 1 of 1: IMP dehydrogenase (EC 1.1.1.205). Genes: guaB (E3O23_05625, A0A4R8UHZ3)
  IMP + NAD(+) + H2O = XMP + NADH + H(+) [RHEA:11708]

Pathway: XMP biosynthesis via de novo pathway (purine metabolism) in Cryobacterium tagatosivorans.
